Glycine biosynthesis in Jeotgalibacillus soli

Class: Amino-acid biosynthesis. Proteins placed by automatic annotation (unreviewed entries).

Sub-pathway: glycine from L-serine
Step 1 of 1: glycine hydroxymethyltransferase (EC 2.1.2.1). Genes: glyA (KP78_12290, A0A0C2VZE4)
  (6R)-5,10-methylene-5,6,7,8-tetrahydrofolate + glycine + H2O = (6S)-5,6,7,8-tetrahydrofolate + L-serine [RHEA:15481]
